Phospholipid metabolism in Shimia litoralis

Class: Lipid metabolism. Proteins placed by automatic annotation (unreviewed entries).

Member: acyl phosphate:glycerol-3-phosphate acyltransferase (EC 2.3.1.275). Genes: plsY (FAP39_00140, A0A4V6F281)
  an acyl phosphate + sn-glycerol 3-phosphate = a 1-acyl-sn-glycero-3-phosphate + phosphate [RHEA:34075]
Member: phosphate acyltransferase (EC 2.3.1.274). Genes: plsX (FAP39_10095, A0A4U7N4T7)
  a fatty acyl-[ACP] + phosphate = an acyl phosphate + holo-[ACP] [RHEA:42292]
